# Selenocompound metabolism - Chitiniphilus purpureus
KEGG pathway chic00450
Organism: Chitiniphilus purpureus (Prokaryotes > Bacteria > Betaproteobacteria > Chitiniphilus)
Derived from the reference map by orthology, which does not show that the pathway is active here.
Only part of this genome's gene assignments is listed here.
Class: Metabolism > Metabolism of other amino acids

## Reactions
  Selenate => Adenylyl selenate. ATP + Selenate <=> Diphosphate + Adenylyl selenate (R04929, EC 2.7.7.4). Catalysed by sulfate adenylyltransferase subunit 1: cysN (N8I74_00895); sulfate adenylyltransferase subunit 2: cysD (N8I74_00890).
  L-Selenocystathionine => Selenohomocysteine. L-Selenocystathionine + H2O <=> Selenohomocysteine + Ammonia + Pyruvate (R04941, EC 4.4.1.13). Catalysed by cysteine-S-conjugate beta-lyase: N8I74_01500.
  Selenohomocysteine => L-Selenomethionine. Selenohomocysteine + 5-Methyltetrahydropteroyltri-L-glutamate <=> L-Selenomethionine + Tetrahydropteroyltri-L-glutamate (R09365, EC 2.1.1.13, 2.1.1.14). Catalysed by 5-methyltetrahydrofolate--homocysteine methyltransferase: metH (N8I74_17365); 5-methyltetrahydropteroyltriglutamate--homocysteine methyltransferase: metE (N8I74_07920), metE (N8I74_17570).
  L-Selenomethionine => Selenomethionyl-tRNA(Met). ATP + L-Selenomethionine + tRNA(Met) <=> AMP + Diphosphate + Selenomethionyl-tRNA(Met) (R04773, EC 6.1.1.10). Catalysed by methionyl-tRNA synthetase: metG (N8I74_11420).
  Selenite => Hydrogen selenide. Hydrogen selenide + 3 NADP+ + 3 H2O <=> Selenite + 3 NADPH + 5 H+ (R03596, EC 1.8.1.9). Catalysed by thioredoxin reductase (NADPH): trxB (N8I74_13485).
  Methylselenic acid => Methaneselenol. 2 NADPH + 2 H+ + Methylselenic acid <=> 2 NADP+ + 2 H2O + Methaneselenol (R09372, EC 1.8.1.9). Catalysed by thioredoxin reductase (NADPH): trxB.
